Pathway: Selenocompound metabolism - Candidatus Puniceispirillum marinum
KEGG pathway apb00450
Organism: Candidatus Puniceispirillum marinum (Prokaryotes > Bacteria > Alphaproteobacteria > Puniceispirillum)
Projected from a reference pathway through KEGG orthologs, so not all of it need apply to this organism.
Only part of this genome's gene assignments is listed here.
Class: Metabolism > Metabolism of other amino acids

[Reactions]
* L-Selenocysteine => L-Alanine + Hydrogen selenide. L-Selenocysteine + Reduced acceptor <=> Hydrogen selenide + L-Alanine + Acceptor (R03599, EC 4.4.1.16). Catalysed by cysteine desulfurase / selenocysteine lyase: SAR116_0017.
* Hydrogen selenide => Selenophosphoric acid. ATP + Hydrogen selenide + H2O <=> AMP + Selenophosphoric acid + Orthophosphate (R03595, EC 2.7.9.3). Catalysed by selenide, water dikinase: SAR116_0434.
* Selenate => Adenylyl selenate. ATP + Selenate <=> Diphosphate + Adenylyl selenate (R04929, EC 2.7.7.4). Catalysed by bifunctional enzyme CysN/CysC: SAR116_1532; sulfate adenylyltransferase subunit 2: SAR116_1531.
* L-Selenocystathionine => Selenohomocysteine. L-Selenocystathionine + H2O <=> Selenohomocysteine + Ammonia + Pyruvate (R04941, EC 4.4.1.13). Catalysed by cysteine-S-conjugate beta-lyase: SAR116_2078; cysteine-S-conjugate beta-lyase: SAR116_0775.
* Selenohomocysteine => L-Selenomethionine. Selenohomocysteine + 5-Methyltetrahydropteroyltri-L-glutamate <=> L-Selenomethionine + Tetrahydropteroyltri-L-glutamate (R09365, EC 2.1.1.13, 2.1.1.14). Catalysed by 5-methyltetrahydrofolate--homocysteine methyltransferase: SAR116_1081, SAR116_1889; 5-methyltetrahydropteroyltriglutamate--homocysteine methyltransferase: SAR116_0051.
* L-Selenomethionine => Selenomethionyl-tRNA(Met). ATP + L-Selenomethionine + tRNA(Met) <=> AMP + Diphosphate + Selenomethionyl-tRNA(Met) (R04773, EC 6.1.1.10). Catalysed by methionyl-tRNA synthetase: SAR116_0358.
* Selenite => Hydrogen selenide. Hydrogen selenide + 3 NADP+ + 3 H2O <=> Selenite + 3 NADPH + 5 H+ (R03596, EC 1.8.1.9). Catalysed by thioredoxin reductase (NADPH): SAR116_1409.
* Methylselenic acid => Methaneselenol. 2 NADPH + 2 H+ + Methylselenic acid <=> 2 NADP+ + 2 H2O + Methaneselenol (R09372, EC 1.8.1.9). Catalysed by thioredoxin reductase (NADPH): SAR116_1409.
